Pathway: Terpenoid backbone biosynthesis - Chenopodium album (lamb's quarters)
KEGG pathway calb00900
Organism: Chenopodium album (lamb's quarters)
Genes are placed on KEGG's reference pathway by orthology. The organism may not use every step.
Only part of this genome's gene assignments is listed here.
Class: Metabolism > Metabolism of terpenoids and polyketides

[C10-C20 isoprenoid biosynthesis, bacteria (module M00364, complete in this genome)]
1) Dimethylallyl diphosphate + Isopentenyl diphosphate => Geranyl diphosphate. Dimethylallyl diphosphate + Isopentenyl diphosphate <=> Diphosphate + Geranyl diphosphate (R01658, EC 2.5.1.1). Catalysed by farnesyl diphosphate synthase: LOC145576992 (145576992), LOC145605735 (145605735), LOC145629486 (145629486); geranylgeranyl diphosphate synthase, type II: LOC145559120 (145559120), LOC145559465 (145559465), LOC145562191 (145562191), LOC145563484 (145563484), LOC145588380 (145588380), LOC145600240 (145600240), LOC145620371 (145620371), LOC145623809 (145623809).
2) Geranyl diphosphate + Isopentenyl diphosphate => trans,trans-Farnesyl diphosphate. Geranyl diphosphate + Isopentenyl diphosphate <=> Diphosphate + trans,trans-Farnesyl diphosphate (R02003, EC 2.5.1.10). Catalysed by farnesyl diphosphate synthase: LOC145576992, LOC145605735, LOC145629486; geranylgeranyl diphosphate synthase, type II: LOC145559120, LOC145559465, LOC145562191, LOC145563484, LOC145588380, LOC145600240, LOC145620371, LOC145623809.
3) trans,trans-Farnesyl diphosphate + Isopentenyl diphosphate => Geranylgeranyl diphosphate. trans,trans-Farnesyl diphosphate + Isopentenyl diphosphate <=> Diphosphate + Geranylgeranyl diphosphate (R02061, EC 2.5.1.29). Catalysed by geranylgeranyl diphosphate synthase, type II: LOC145559120, LOC145559465, LOC145562191, LOC145563484, LOC145588380, LOC145600240, LOC145620371, LOC145623809.

[Further reactions]
* (R)-Mevalonate => (R)-5-Phosphomevalonate. ATP + (R)-Mevalonate <=> ADP + (R)-5-Phosphomevalonate (R02245, EC 2.7.1.36). Catalysed by mevalonate kinase: LOC145576236 (145576236), LOC145605188 (145605188), LOC145626599 (145626599).
* Isopentenyl diphosphate <=> Dimethylallyl diphosphate (R01123, EC 5.3.3.2). Catalysed by isopentenyl-diphosphate Delta-isomerase: LOC145575999 (145575999).
* (2E,6E)-Farnesol => trans,trans-Farnesyl phosphate. (2E,6E)-Farnesol + CTP <=> trans,trans-Farnesyl phosphate + CDP (R09849, EC 2.7.1.216). Catalysed by farnesol kinase: LOC145558424 (145558424), LOC145587589 (145587589), LOC145620947 (145620947).
* Protein C-terminal S-farnesyl-L-cysteine methyl ester => Protein C-terminal S-farnesyl-L-cysteine. Protein C-terminal S-farnesyl-L-cysteine + Methanol <=> Protein C-terminal S-farnesyl-L-cysteine methyl ester + H2O (R09846, EC 3.1.1.-). Catalysed by prenylcysteine alpha-carboxyl methylesterase: LOC145558250 (145558250), LOC145563645 (145563645), LOC145601180 (145601180).
* Geranylgeranyl diphosphate => Phytyl diphosphate. Geranylgeranyl diphosphate + 3 H+ + 3 NADPH <=> Phytyl diphosphate + 3 NADP+ (R02063, EC 1.3.1.83). Catalysed by geranylgeranyl diphosphate/geranylgeranyl-bacteriochlorophyllide a reductase: LOC145567311 (145567311), LOC145596568 (145596568), LOC145601696 (145601696).

[Modules complete in this genome]
* C10-C20 isoprenoid biosynthesis, bacteria (M00364)
* C10-C20 isoprenoid biosynthesis, plants (M00366)
